# Chromatin organisation > histone chaperone activities > histone chaperone (NAP)

Organism: Secale cereale
Source: MapMan bin assignment (PLAZA 5.0)

Genes assigned to this bin (2):
- GWHGASIY021823
- GWHGASIY004548

Identifier: 12.2.6
Parent bin: Chromatin organisation > histone chaperone activities
